Starch and sucrose metabolism - Flavobacterium plurextorum
KEGG pathway fplu00500
Organism: Flavobacterium plurextorum (Prokaryotes > Bacteria > Bacteroidota > Flavobacterium)
Projected from a reference pathway through KEGG orthologs, so not all of it need apply to this organism.
Class: Metabolism > Carbohydrate metabolism

[Glycogen biosynthesis, glucose-1P => glycogen/starch (module M00854, complete in this genome)]
1. D-Glucose 1-phosphate => UDP-glucose. Reaction R00289. No gene is listed for this step.
2. UDP-glucose => Amylose. Reaction R00292. No gene is listed for this step.
3. From the substrate of step 1: D-Glucose 1-phosphate => ADP-glucose. ATP + D-Glucose 1-phosphate <=> Diphosphate + ADP-glucose (R00948, EC 2.7.7.27). Catalysed by glucose-1-phosphate adenylyltransferase: NLG42_14970.
4. ADP-glucose => Amylose. ADP-glucose + Amylose <=> ADP + Amylose (R02421, EC 2.4.1.21). Catalysed by starch synthase: NLG42_03905, NLG42_14965.
5. Amylose <=> Starch (R02110, EC 2.4.1.18). Catalysed by 1,4-alpha-glucan branching enzyme: glgB (NLG42_14975).

[Further reactions]
D-Glucose => D-Glucose 6-phosphate. ATP + D-Glucose <=> ADP + D-Glucose 6-phosphate (R00299, EC 2.7.1.2). Catalysed by glucokinase: NLG42_15385.
beta-D-Glucose 1-phosphate <=> D-Glucose 6-phosphate (R11310, EC 5.4.2.6). Catalysed by beta-phosphoglucomutase: pgmB (NLG42_06720).
D-Glucose 6-phosphate <=> D-Fructose 6-phosphate (R00771, EC 5.3.1.9). Catalysed by glucose-6-phosphate isomerase: pgi (NLG42_03640).
Cellobiose => D-Glucose. Cellobiose + H2O <=> 2 D-Glucose (R00306, EC 3.2.1.21). Catalysed by beta-glucosidase: NLG42_17825, NLG42_17905, NLG42_19740, NLG42_07545, bglX (NLG42_14480), NLG42_17080; beta-glucosidase: NLG42_23355.
Cellodextrin => Cellobiose + D-Glucose. Cellodextrin + (n-2) H2O <=> (n-2) D-Glucose + Cellobiose (R02887, EC 3.2.1.21). Catalysed by beta-glucosidase: NLG42_17825, NLG42_17905, NLG42_19740, NLG42_07545, bglX, NLG42_17080; beta-glucosidase: NLG42_23355.
Starch => D-Glucose. Starch + H2O <=> D-Glucose + Starch (R01790, EC 3.2.1.3). Catalysed by glucan 1,4-alpha-glucosidase: NLG42_20470, NLG42_23260, NLG42_06710, NLG42_16175.
Starch <=> Dextrin + Maltose (R02112, EC 3.2.1.1). Catalysed by alpha-amylase: NLG42_06700.
Maltose => D-Glucose. Maltose + H2O <=> 2 D-Glucose (R00028, EC 3.2.1.20). Catalysed by alpha-glucosidase: NLG42_19200, NLG42_14980, NLG42_16170.
Maltose => D-Glucose + beta-D-Glucose 1-phosphate. Maltose + Orthophosphate <=> D-Glucose + beta-D-Glucose 1-phosphate (R01555, EC 2.4.1.8). Catalysed by maltose phosphorylase: NLG42_06715.
Dextrin => D-Glucose. Dextrin + H2O <=> D-Glucose + Dextrin (R01791, EC 3.2.1.3). Catalysed by glucan 1,4-alpha-glucosidase: NLG42_20470, NLG42_23260, NLG42_06710, NLG42_16175.
Maltodextrin => Maltose. Maltodextrin + H2O <=> Maltose (R11262, EC 3.2.1.1). Catalysed by alpha-amylase: NLG42_06700.
Sucrose => D-Glucose + D-Fructose. Sucrose + H2O <=> D-Fructose + D-Glucose (R00801, EC 3.2.1.20). Catalysed by alpha-glucosidase: NLG42_19200, NLG42_14980, NLG42_16170.
D-Fructose => D-Fructose 6-phosphate. ATP + D-Fructose <=> ADP + D-Fructose 6-phosphate (R00760, EC 2.7.1.4). Catalysed by fructokinase: NLG42_21190, NLG42_16205.
Dextran <=> Isomaltose (R11309, EC 3.2.1.11). Catalysed by dextranase: NLG42_16165.
beta-D-Glucoside => D-Glucose. beta-D-Glucoside + H2O <=> D-Glucose + ROH (R03527, EC 3.2.1.21). Catalysed by beta-glucosidase: NLG42_17825, NLG42_17905, NLG42_19740, NLG42_07545, bglX, NLG42_17080; beta-glucosidase: NLG42_23355.

[Compounds on the reference map, across all species]
UDP-glucose; D-Glucose; D-Fructose 6-phosphate; Sucrose; D-Glucose 6-phosphate; D-Fructose; D-Glucose 1-phosphate; Cellobiose; Maltose; Isomaltose; Starch; Dextran; GDP-glucose; ADP-glucose; CDP-glucose; beta-D-Glucose 1-phosphate; alpha,alpha'-Trehalose 6-phosphate; Amylose; Dextrin; Cellulose; beta-D-Glucoside; 1,3-beta-D-Glucan; Cyclomaltodextrin; alpha,alpha-Trehalose; alpha-D-Glucose 1,6-bisphosphate; Levanbiose; Cellodextrin; Maltodextrin; Sucrose 6'-phosphate; Maltose 6'-phosphate; (2,1-beta-D-Fructosyl)n; 6-Phospho-beta-D-glucosyl-(1,4)-D-glucose; 3-Ketosucrose; Levan; 1-alpha-D-[(1->4)-alpha-D-Glucosyl](n-1)-alpha-D-glucopyranoside; Sucrose 6-phosphate; alpha-Maltose 1-phosphate

[Modules complete in this genome]
Glycogen biosynthesis, glucose-1P => glycogen/starch (M00854)

[Related pathways]
Glycolysis / Gluconeogenesis; Amino sugar and nucleotide sugar metabolism
